Protoporphyrin-IX biosynthesis in Luteimonas chenhongjianii

Class: Porphyrin-containing compound metabolism. Proteins placed by automatic annotation (unreviewed entries).

Sub-pathway: 5-aminolevulinate from L-glutamyl-tRNA(Glu)
Step 1 of 2: glutamyl-tRNA reductase (EC 1.2.1.70). Genes: hemA (CNR27_06060, A0A290XDA5)
  (S)-4-amino-5-oxopentanoate + tRNA(Glu) + NADP(+) = L-glutamyl-tRNA(Glu) + NADPH + H(+) [RHEA:12344]
Step 2 of 2: glutamate-1-semialdehyde 2,1-aminomutase (EC 5.4.3.8). Genes: hemL (CNR27_01510, A0A290XAU3)
  (S)-4-amino-5-oxopentanoate = 5-aminolevulinate [RHEA:14265]

Sub-pathway: coproporphyrinogen-III from 5-aminolevulinate
Step 1 of 4: porphobilinogen synthase (EC 4.2.1.24). Genes: CNR27_04030 (A0A290XCA4)
  2 5-aminolevulinate = porphobilinogen + 2 H2O + H(+) [RHEA:24064]
Step 2 of 4: hydroxymethylbilane synthase (EC 2.5.1.61). Genes: hemC (CNR27_00340, A0A290XAA2)
  4 porphobilinogen + H2O = hydroxymethylbilane + 4 NH4(+) [RHEA:13185]
Step 3 of 4: uroporphyrinogen-III synthase (EC 4.2.1.75). Genes: CNR27_03280 (A0A290XBQ6)
  hydroxymethylbilane = uroporphyrinogen III + H2O [RHEA:18965]
Step 4 of 4: uroporphyrinogen decarboxylase (EC 4.1.1.37). Genes: hemE (CNR27_13530, A0A290XGX3)
  uroporphyrinogen III + 4 H(+) = coproporphyrinogen III + 4 CO2 [RHEA:19865]

Sub-pathway: protoporphyrinogen-IX from coproporphyrinogen-III (O2 route)
Step 1 of 1: coproporphyrinogen oxidase (EC 1.3.3.3). Genes: hemF (CNR27_04230, A0A290XCC8)
  coproporphyrinogen III + O2 + 2 H(+) = protoporphyrinogen IX + 2 CO2 + 2 H2O [RHEA:18257]

Sub-pathway: protoporphyrin-IX from protoporphyrinogen-IX
Step 1 of 1. Genes: CNR27_12115 (A0A290XGL9), CNR27_01355 (A0A290XHI2)
  protoporphyrinogen IX + 3 A = protoporphyrin IX + 3 AH2 [RHEA:62000]

Not placed at a step:
Other members. Genes: CNR27_07205 (A0A290XDN4)
